Peroxisomal fatty acid beta-oxidation in Candida viswanathii

Class: Lipid metabolism. Proteins placed by automatic annotation (unreviewed entries).

Member: acyl-CoA oxidase (EC 1.3.3.6). Genes: POX2_1 (Cantr_06309, A0A367XUI2), POX2_0 (Cantr_00188, A0A367YEY9)
  a 2,3-saturated acyl-CoA + O2 = a (2E)-enoyl-CoA + H2O2 [RHEA:38959]
